nucleotide metabolism > synthesis > purine > GAR transformylase
Physcomitrium patens, MapMan bin assignment (MapMan 3, cosmoss V1.6)

Identifier: 23.1.2.3
Parent bin: nucleotide metabolism > synthesis > purine

Genes assigned to this bin (2):
- Pp1s158_108V6.1
- Pp1s158_108V6.2
